A KEGG organism pathway
Organism: Ensifer adhaerens OV14 (Prokaryotes > Bacteria > Alphaproteobacteria > Ensifer)
Projected from a reference pathway through KEGG orthologs, so not all of it need apply to this organism.

[Reaction sequence 1 (genes listed for only part of it)]
1. D-Erythrose 4-phosphate <=> 4-Phospho-D-erythronate. Reaction R01825. No gene is listed for this step.
2. 4-Phospho-D-erythronate <=> 2-Oxo-3-hydroxy-4-phosphobutanoate. Reaction R04210. No gene is listed for this step.
3. 2-Oxo-3-hydroxy-4-phosphobutanoate <=> O-Phospho-4-hydroxy-L-threonine. O-Phospho-4-hydroxy-L-threonine + 2-Oxoglutarate <=> 2-Oxo-3-hydroxy-4-phosphobutanoate + L-Glutamate (R05085, EC 2.6.1.52). Catalysed by phosphoserine aminotransferase: serC (OV14_0203).
4. O-Phospho-4-hydroxy-L-threonine => 2-Amino-3-oxo-4-phosphonooxybutyrate. O-Phospho-4-hydroxy-L-threonine + NAD+ <=> 2-Amino-3-oxo-4-phosphonooxybutyrate + NADH + H+ (R05681, EC 1.1.1.262). Catalysed by 4-hydroxythreonine-4-phosphate dehydrogenase: pdxA3 (OV14_2170), pdxA2 (OV14_a0946).
5. 2-Amino-3-oxo-4-phosphonooxybutyrate => 3-Amino-2-oxopropyl phosphate. 2-Amino-3-oxo-4-phosphonooxybutyrate <=> 3-Amino-2-oxopropyl phosphate + CO2 (R07406, EC 1.1.1.262). Catalysed by 4-hydroxythreonine-4-phosphate dehydrogenase: pdxA3, pdxA2.
6. 3-Amino-2-oxopropyl phosphate => Pyridoxine phosphate. 3-Amino-2-oxopropyl phosphate + 1-Deoxy-D-xylulose 5-phosphate <=> Pyridoxine phosphate + Orthophosphate + 2 H2O (R05838, EC 2.6.99.2). Catalysed by pyridoxine 5-phosphate synthase: pdxJ (OV14_3479).
7. Pyridoxine phosphate => Pyridoxal phosphate. Pyridoxine phosphate + Oxygen <=> Hydrogen peroxide + Pyridoxal phosphate (R00278, EC 1.4.3.5). Catalysed by pyridoxamine 5'-phosphate oxidase: pdxH (OV14_1832).

[Further reactions]
O-Phospho-4-hydroxy-L-threonine => 4-Hydroxy-L-threonine. O-Phospho-4-hydroxy-L-threonine + H2O <=> 4-Hydroxy-L-threonine + Orthophosphate (R05086, EC 4.2.3.1). Catalysed by threonine synthase: thrC (OV14_1862).
Pyridoxal => Pyridoxal phosphate. ATP + Pyridoxal <=> ADP + Pyridoxal phosphate (R00174, EC 2.7.1.35). Catalysed by pyridoxine kinase: OV14_0850.
Pyridoxine <=> Pyridoxal. Pyridoxine + Oxygen <=> Pyridoxal + Hydrogen peroxide (R01711, EC 1.4.3.5). Catalysed by pyridoxamine 5'-phosphate oxidase: pdxH.
Pyridoxine => Pyridoxine phosphate. ATP + Pyridoxine <=> ADP + Pyridoxine phosphate (R01909, EC 2.7.1.35). Catalysed by pyridoxine kinase: OV14_0850.
Pyridoxamine phosphate => Pyridoxal phosphate. Pyridoxamine phosphate + H2O + Oxygen <=> Pyridoxal phosphate + Ammonia + Hydrogen peroxide (R00277, EC 1.4.3.5). Catalysed by pyridoxamine 5'-phosphate oxidase: pdxH.
Pyridoxamine <=> Pyridoxal. Pyridoxamine + H2O + Oxygen <=> Pyridoxal + Ammonia + Hydrogen peroxide (R01710, EC 1.4.3.5). Catalysed by pyridoxamine 5'-phosphate oxidase: pdxH.
Pyridoxamine => Pyridoxamine phosphate. ATP + Pyridoxamine <=> ADP + Pyridoxamine phosphate (R02493, EC 2.7.1.35). Catalysed by pyridoxine kinase: OV14_0850.

The pathway described above: Vitamin B6 metabolism - Ensifer adhaerens OV14
KEGG pathway ead00750
Class: Metabolism > Metabolism of cofactors and vitamins
